Toluene degradation - Pseudoduganella albidiflava
KEGG pathway mali00623
Organism: Pseudoduganella albidiflava (Prokaryotes > Bacteria > Betaproteobacteria > Pseudoduganella)
Genes are placed on KEGG's reference pathway by orthology. The organism may not use every step.
Only part of this genome's gene assignments is listed here.
Class: Metabolism > Xenobiotics biodegradation and metabolism

[Reactions]
  4-Methylcatechol => 3-Methyl-cis,cis-hexadienedioate. 4-Methylcatechol + Oxygen <=> 3-Methyl-cis,cis-hexadienedioate (R05299, EC 1.13.11.1). Catalysed by catechol 1,2-dioxygenase: catA (EYF70_07955), catA (EYF70_17220).
